ecModel_batch_improved (Yeast-Species-GEMs, ec_Komagataella_pastoris_GEM): Lysine biosynthesis
Organism: Komagataella phaffii GS115
31 reactions and 16 genes.

1. aspartate kinase (No1) (r_0215No1)
   ATP + L-aspartate + 1.1338e-06 prot_C4R700 -> 4-phospho-L-aspartate + ADP  (cytoplasm)
   Genes: PAS_chr4_0150

2. aspartate-semialdehyde dehydrogenase (No1) (r_0219No1)
   4-phospho-L-aspartate + H+ + NADPH + 8.4175e-07 prot_C4R4N4 -> L-aspartate 4-semialdehyde + NADP(+) + phosphate  (cytoplasm)
   Genes: PAS_chr3_0471

3. homoserine dehydrogenase (NADH) (No1) (r_0546No1)
   H+ + L-aspartate 4-semialdehyde + NADH + 1.2302e-05 prot_C4QXA7 -> L-homoserine + NAD  (cytoplasm)
   Genes: PAS_chr1-4_0049

4. homoserine dehydrogenase (NADP) (No1) (r_0547No1)
   H+ + L-aspartate 4-semialdehyde + NADPH + 1.2302e-05 prot_C4QXA7 -> L-homoserine + NADP(+)  (cytoplasm)
   Genes: PAS_chr1-4_0049

5. homocitrate synthase (arm) (arm_r_0543)
   2-oxoglutarate + acetyl-CoA + H2O -> pmet_r_0543  (nucleus)
   Genes: PAS_chr1-4_0423 or PAS_chr1-4_0421

6. homocitrate synthase (No1) (r_0543No1)
   pmet_r_0543 [nucleus] + 5.4116e-05 prot_C4QYF0 [cytoplasm] -> coenzyme A [nucleus] + H+ [nucleus] + homocitrate [nucleus]
   Genes: PAS_chr1-4_0423

7. homocitrate synthase (No2) (r_0543No2)
   pmet_r_0543 [nucleus] + 5.4116e-05 prot_C4QYE7 [cytoplasm] -> coenzyme A [nucleus] + H+ [nucleus] + homocitrate [nucleus]
   Genes: PAS_chr1-4_0421

8. homocitrate synthase (arm) (arm_r_1838)
   2-oxoglutarate + acetyl-CoA + H2O -> pmet_r_1838  (mitochondrion)
   Genes: PAS_chr1-4_0423 or PAS_chr1-4_0421

9. homocitrate synthase (No1) (r_1838No1)
   5.4116e-05 prot_C4QYF0 [cytoplasm] + pmet_r_1838 [mitochondrion] -> coenzyme A [mitochondrion] + H+ [mitochondrion] + homocitrate [mitochondrion]
   Genes: PAS_chr1-4_0423

10. 2-methylcitrate dehydratase (No1) (r_0027No1)
   homocitrate [mitochondrion] + 0.00011111 prot_C4R8Y9 [cytoplasm] -> but-1-ene-1,2,4-tricarboxylic acid [mitochondrion] + H2O [mitochondrion]
   Genes: PAS_chr4_0795

11. homoacontinate hydratase (arm) (arm_r_0542)
   but-1-ene-1,2,4-tricarboxylic acid + H2O -> pmet_r_0542  (mitochondrion)
   Genes: PAS_chr4_0795 or PAS_chr1-3_0104 or PAS_chr3_0659

12. homoacontinate hydratase (No1) (r_0542No1)
   0.00011111 prot_C4R8Y9 [cytoplasm] + pmet_r_0542 [mitochondrion] -> homoisocitrate [mitochondrion]
   Genes: PAS_chr4_0795

13. homoisocitrate dehydrogenase (r_0545), EC 1.1.1.87
   homoisocitrate + NAD -> 2-oxoadipic acid + carbon dioxide + H+ + NADH  (mitochondrion)
   Genes: PAS_chr2-2_0168

14. homoacontinate hydratase (reversible) (arm) (arm_r_0542_REV)
   homoisocitrate -> pmet_r_0542_REV  (mitochondrion)
   Genes: PAS_chr4_0795 or PAS_chr1-3_0104 or PAS_chr3_0659

15. homoacontinate hydratase (reversible) (No1) (r_0542_REVNo1)
   0.00011111 prot_C4R8Y9 [cytoplasm] + pmet_r_0542_REV [mitochondrion] -> but-1-ene-1,2,4-tricarboxylic acid [mitochondrion] + H2O [mitochondrion]
   Genes: PAS_chr4_0795

16. 2-methylcitrate dehydratase (reversible) (No1) (r_0027_REVNo1)
   but-1-ene-1,2,4-tricarboxylic acid [mitochondrion] + H2O [mitochondrion] + 0.00011111 prot_C4R8Y9 [cytoplasm] -> homocitrate [mitochondrion]
   Genes: PAS_chr4_0795

17. homoacontinate hydratase (reversible) (No2) (r_0542_REVNo2)
   6.3131e-12 prot_C4QV90 [cytoplasm] + pmet_r_0542_REV [mitochondrion] -> but-1-ene-1,2,4-tricarboxylic acid [mitochondrion] + H2O [mitochondrion]
   Genes: PAS_chr1-3_0104

18. homoacontinate hydratase (reversible) (No3) (r_0542_REVNo3)
   6.3131e-11 prot_C4R570 [cytoplasm] + pmet_r_0542_REV [mitochondrion] -> but-1-ene-1,2,4-tricarboxylic acid [mitochondrion] + H2O [mitochondrion]
   Genes: PAS_chr3_0659

19. homoacontinate hydratase (No2) (r_0542No2)
   3.7037e-05 prot_C4QV90 [cytoplasm] + pmet_r_0542 [mitochondrion] -> homoisocitrate [mitochondrion]
   Genes: PAS_chr1-3_0104

20. homoacontinate hydratase (No3) (r_0542No3)
   0.00037037 prot_C4R570 [cytoplasm] + pmet_r_0542 [mitochondrion] -> homoisocitrate [mitochondrion]
   Genes: PAS_chr3_0659

21. homocitrate synthase (No2) (r_1838No2)
   5.4116e-05 prot_C4QYE7 [cytoplasm] + pmet_r_1838 [mitochondrion] -> coenzyme A [mitochondrion] + H+ [mitochondrion] + homocitrate [mitochondrion]
   Genes: PAS_chr1-4_0421

22. 2-aminoadipate transaminase (r_0018), EC 2.6.1.39, 2.6.1.57, 2.6.1.7
   2-oxoadipic acid + L-glutamate -> 2-oxoglutarate + L-2-aminoadipate  (cytoplasm)
   Genes: PAS_chr1-4_0579 or PAS_chr1-4_0608 or PAS_chr3_1132

23. phenylalanine transaminase (r_0851), EC 2.6.1.39, 2.6.1.57
   2-oxoglutarate + L-phenylalanine -> keto-phenylpyruvate + L-glutamate  (cytoplasm)
   Genes: PAS_chr1-4_0608

24. phenylalanine transaminase (reversible) (r_0851_REV), EC 2.6.1.39, 2.6.1.57
   keto-phenylpyruvate + L-glutamate -> 2-oxoglutarate + L-phenylalanine  (cytoplasm)
   Genes: PAS_chr1-4_0608

25. tryptophan transaminase (r_1056), EC 2.6.1.39, 2.6.1.57
   2-oxoglutarate + L-tryptophan -> indole-3-pyruvate + L-glutamate  (cytoplasm)
   Genes: PAS_chr1-4_0608

26. saccharopine dehydrogenase (NADP, L-glutamate forming) (r_0989), EC 1.5.1.10
   H+ + L-allysine + L-glutamate + NADPH -> H2O + L-saccharopine + NADP(+)  (cytoplasm)
   Genes: PAS_chr3_0528

27. saccharopine dehydrogenase (NAD, L-lysine forming) (No1) (r_0988No1)
   H2O + L-saccharopine + NAD + 1.4775e-05 prot_C4QX51 -> 2-oxoglutarate + H+ + L-lysine + NADH  (cytoplasm)
   Genes: PAS_chr1-1_0447

28. 2-aminoadipate transaminase (reversible) (r_0018_REV), EC 2.6.1.39, 2.6.1.57, 2.6.1.7
   2-oxoglutarate + L-2-aminoadipate -> 2-oxoadipic acid + L-glutamate  (cytoplasm)
   Genes: PAS_chr1-4_0579 or PAS_chr1-4_0608 or PAS_chr3_1132

29. tyrosine transaminase (r_1063), EC 2.6.1.39, 2.6.1.57
   3-(4-hydroxyphenyl)pyruvate + L-glutamate -> 2-oxoglutarate + L-tyrosine  (cytoplasm)
   Genes: PAS_chr1-4_0608

30. tyrosine transaminase (reversible) (r_1063_REV), EC 2.6.1.39, 2.6.1.57
   2-oxoglutarate + L-tyrosine -> 3-(4-hydroxyphenyl)pyruvate + L-glutamate  (cytoplasm)
   Genes: PAS_chr1-4_0608

31. L-aminoadipate-semialdehyde dehydrogenase (NADPH) (No1) (r_0678No1)
   ATP + H+ + L-2-aminoadipate + NADPH + 4.2088e-06 prot_C4QXL0 + 4.2088e-06 prot_C4R8Y7 -> AMP + diphosphate + L-allysine + NADP(+)  (cytoplasm)
   Genes: PAS_chr1-4_0153 and PAS_chr4_0793

Genes: PAS_chr1-4_0579, PAS_chr1-4_0608, PAS_chr3_1132, PAS_chr2-2_0168, PAS_chr3_0528, PAS_chr4_0795, PAS_chr4_0150, PAS_chr3_0471, PAS_chr1-3_0104, PAS_chr3_0659, PAS_chr1-4_0423, PAS_chr1-4_0421, PAS_chr1-4_0049, PAS_chr1-4_0153, PAS_chr4_0793, PAS_chr1-1_0447